# Naphthalene degradation - Bermanella marisrubri
KEGG pathway bmar00626
Organism: Bermanella marisrubri (Prokaryotes > Bacteria > other Gammaproteobacteria > Bermanella)
Projected from a reference pathway through KEGG orthologs, so not all of it need apply to this organism.
Only part of this genome's gene assignments is listed here.
Class: Metabolism > Xenobiotics biodegradation and metabolism

Reactions
* 1-Hydroxymethylnaphthalene => 1-Naphthaldehyde. 1-Hydroxymethylnaphthalene + NAD+ <=> 1-Naphthaldehyde + NADH + H+ (R06917, EC 1.1.1.1). Catalysed by S-(hydroxymethyl)glutathione dehydrogenase / alcohol dehydrogenase: HF888_04240; acetaldehyde dehydrogenase / alcohol dehydrogenase: HF888_11000.
* (2-Naphthyl)methanol => 2-Naphthaldehyde. (2-Naphthyl)methanol + NAD+ <=> 2-Naphthaldehyde + NADH + H+ (R06927, EC 1.1.1.1). Catalysed by S-(hydroxymethyl)glutathione dehydrogenase / alcohol dehydrogenase: HF888_04240; acetaldehyde dehydrogenase / alcohol dehydrogenase: HF888_11000.
